Pathway: Arachidonic acid metabolism - Acropora muricata (staghorn coral)
KEGG pathway amua00590
Organism: Acropora muricata (staghorn coral) (Eukaryotes > Animals > other Eumetazoa > Cnidarians)
Derived from the reference map by orthology, which does not show that the pathway is active here.
Only part of this genome's gene assignments is listed here.
Class: Metabolism > Lipid metabolism

Reactions:
  Leukotriene A4 => Leukotriene B4. Leukotriene A4 + H2O <=> Leukotriene B4 (R03057, EC 3.3.2.6). Catalysed by leukotriene-A4 hydrolase: 136895693.
